A KEGG organism pathway
Organism: Belliella baltica (Prokaryotes > Bacteria > Bacteroidota > Belliella)
Projected from a reference pathway through KEGG orthologs, so not all of it need apply to this organism.

Reaction sequence 1
(1) Pyruvate + Thiamin diphosphate => 2-(alpha-Hydroxyethyl)thiamine diphosphate. Pyruvate + Thiamin diphosphate <=> 2-(alpha-Hydroxyethyl)thiamine diphosphate + CO2 (R00014, EC 1.2.4.1). Catalysed by pyruvate dehydrogenase E1 component subunit alpha: Belba_1154; pyruvate dehydrogenase E1 component subunit beta: Belba_0058.
(2) 2-(alpha-Hydroxyethyl)thiamine diphosphate + Enzyme N6-(lipoyl)lysine <=> [Dihydrolipoyllysine-residue acetyltransferase] S-acetyldihydrolipoyllysine + Thiamin diphosphate (R03270, EC 1.2.4.1). Catalysed by pyruvate dehydrogenase E1 component subunit alpha: Belba_1154; pyruvate dehydrogenase E1 component subunit beta: Belba_0058.
(3) [Dihydrolipoyllysine-residue acetyltransferase] S-acetyldihydrolipoyllysine <=> Acetyl-CoA + Enzyme N6-(dihydrolipoyl)lysine. Acetyl-CoA + Enzyme N6-(dihydrolipoyl)lysine <=> CoA + [Dihydrolipoyllysine-residue acetyltransferase] S-acetyldihydrolipoyllysine (R02569, EC 2.3.1.12). Catalysed by pyruvate dehydrogenase E2 component (dihydrolipoyllysine-residue acetyltransferase): Belba_2265.
Alternative to steps 1-3: Pyruvate => Acetyl-CoA. Pyruvate + CoA + NAD+ <=> Acetyl-CoA + CO2 + NADH + H+ (R00209, EC 1.2.1.104). Catalysed by pyruvate dehydrogenase E1 component subunit alpha: Belba_1154; pyruvate dehydrogenase E1 component subunit beta: Belba_0058; dihydrolipoyl dehydrogenase: Belba_1343, Belba_1843; pyruvate dehydrogenase E2 component (dihydrolipoyllysine-residue acetyltransferase): Belba_2265.
(4) Enzyme N6-(dihydrolipoyl)lysine <=> Enzyme N6-(lipoyl)lysine. Enzyme N6-(dihydrolipoyl)lysine + NAD+ <=> Enzyme N6-(lipoyl)lysine + NADH + H+ (R07618, EC 1.8.1.4). Catalysed by dihydrolipoyl dehydrogenase: Belba_1343, Belba_1843.

Reaction sequence 2
(1) Phosphoenolpyruvate + CO2 => Oxaloacetate. Orthophosphate + Oxaloacetate <=> H2O + Phosphoenolpyruvate + CO2 (R00345, EC 4.1.1.31). Catalysed by phosphoenolpyruvate carboxylase: Belba_3098.
(2) Oxaloacetate <=> (S)-Malate. (S)-Malate + NAD+ <=> Oxaloacetate + NADH + H+ (R00342, EC 1.1.1.37). Catalysed by malate dehydrogenase: Belba_0394.

Further reactions
(S)-Malate <=> Pyruvate + CO2. (S)-Malate + NADP+ <=> Pyruvate + CO2 + NADPH + H+ (R00216, EC 1.1.1.40). Catalysed by malate dehydrogenase (oxaloacetate-decarboxylating)(NADP+): Belba_0113.
Phosphoenolpyruvate => Pyruvate. ATP + Pyruvate <=> ADP + Phosphoenolpyruvate (R00200, EC 2.7.1.40). Catalysed by pyruvate kinase: Belba_3382.
Acetate <=> Acetyl adenylate. ATP + Acetate <=> Diphosphate + Acetyl adenylate (R00316, EC 6.2.1.1). Catalysed by acetyl-CoA synthetase: Belba_1210.
Acetyl adenylate <=> Acetyl-CoA. Acetyl adenylate + CoA <=> AMP + Acetyl-CoA (R00236, EC 6.2.1.1). Catalysed by acetyl-CoA synthetase: Belba_1210.
Acetyl-CoA => Acetoacetyl-CoA. 2 Acetyl-CoA <=> CoA + Acetoacetyl-CoA (R00238, EC 2.3.1.9). Catalysed by acetyl-CoA C-acetyltransferase: Belba_3205.
Acetyl-CoA => Malonyl-CoA. ATP + Acetyl-CoA + HCO3- <=> ADP + Orthophosphate + Malonyl-CoA (R00742, EC 6.4.1.2). Catalysed by acetyl-CoA carboxylase, biotin carboxylase subunit: Belba_2430; acetyl-CoA carboxylase carboxyl transferase subunit alpha: Belba_3321; acetyl-CoA carboxylase carboxyl transferase subunit beta: Belba_0557; acetyl-CoA carboxylase biotin carboxyl carrier protein: Belba_2431.
Acetyl-CoA => alpha-Isopropylmalate. alpha-Isopropylmalate + CoA <=> Acetyl-CoA + 3-Methyl-2-oxobutanoic acid + H2O (R01213, EC 2.3.3.13). Catalysed by 2-isopropylmalate synthase: Belba_0421.
Oxaloacetate <=> Phosphoenolpyruvate. ATP + Oxaloacetate <=> ADP + Phosphoenolpyruvate + CO2 (R00341, EC 4.1.1.49). Catalysed by phosphoenolpyruvate carboxykinase (ATP): Belba_2455.
Phosphoenolpyruvate => Pyruvate. Nucleoside triphosphate + Pyruvate <=> NDP + Phosphoenolpyruvate (R02320, EC 2.7.1.40). Catalysed by pyruvate kinase: Belba_3382.
(S)-Malate <=> Fumarate. (S)-Malate <=> Fumarate + H2O (R01082, EC 4.2.1.2). Catalysed by fumarate hydratase, class II: Belba_0933.
Ethanol <=> Acetaldehyde. Ethanol + NADP+ <=> Acetaldehyde + NADPH + H+ (R00746, EC 1.1.1.2). Catalysed by alcohol dehydrogenase (NADP+): Belba_2903.
Acetaldehyde <=> Acetate. Acetaldehyde + NAD+ + H2O <=> Acetate + NADH + H+ (R00710, EC 1.2.1.3). Catalysed by aldehyde dehydrogenase (NAD+): Belba_1387.
Acetaldehyde <=> Acetate. Acetaldehyde + NADP+ + H2O <=> Acetate + NADPH + H+ (R00711, EC 1.2.1.-). Catalysed by aldehyde dehydrogenase: Belba_0071.
(R)-S-Lactoylglutathione => (R)-Lactate. (R)-S-Lactoylglutathione + H2O <=> Glutathione + (R)-Lactate (R01736, EC 3.1.2.6). Catalysed by hydroxyacylglutathione hydrolase: Belba_3395, Belba_0122, Belba_2336, Belba_0298.
(R)-Lactaldehyde <=> Methylglyoxal. (R)-Lactaldehyde + NAD+ <=> Methylglyoxal + NADH + H+ (R02527, EC 1.1.1.79). Catalysed by glyoxylate/hydroxypyruvate reductase: Belba_3029.
(R)-S-Lactoylglutathione <=> Methylglyoxal. (R)-S-Lactoylglutathione <=> Glutathione + Methylglyoxal (R02530, EC 4.4.1.5). Catalysed by lactoylglutathione lyase: Belba_3859.

The pathway described above: Pyruvate metabolism - Belliella baltica
KEGG pathway bbd00620
Class: Metabolism > Carbohydrate metabolism

Modules complete in this genome
CAM (Crassulacean acid metabolism), dark (M00168)
Pyruvate oxidation, pyruvate => acetyl-CoA (M00307)
